# Ether lipid metabolism - Anopheles coluzzii
KEGG pathway acoz00565
Organism: Anopheles coluzzii (Eukaryotes > Animals > Insects > Diptera)
Projected from a reference pathway through KEGG orthologs, so not all of it need apply to this organism.
Class: Metabolism > Lipid metabolism

## Reactions
O-1-Alk-1-enyl-2-acyl-sn-glycero-3-phosphoethanolamine => 1-(1-Alkenyl)-sn-glycero-3-phosphoethanolamine. O-1-Alk-1-enyl-2-acyl-sn-glycero-3-phosphoethanolamine + H2O <=> 1-(1-Alkenyl)-sn-glycero-3-phosphoethanolamine + Carboxylate (R07379, EC 3.1.1.4). Catalysed by secretory phospholipase A2: 120958968, 120947803, 120947804, 120948004, GIIIspla2 (120955998), GXIVsPLA2 (120956804); calcium-independent phospholipase A2: iPLA2-VIA (120948318).
O-1-Alk-1-enyl-2-acyl-sn-glycero-3-phosphoethanolamine <=> 1-Alkenyl-2-acylglycerol. O-1-Alk-1-enyl-2-acyl-sn-glycero-3-phosphoethanolamine + CMP <=> 1-Alkenyl-2-acylglycerol + CDP-ethanolamine (R07384, EC 2.7.8.1). Catalysed by ethanolaminephosphotransferase: 120959875, 120957557; choline/ethanolamine phosphotransferase: bbc (120960040).
O-1-Alk-1-enyl-2-acyl-sn-glycero-3-phosphoethanolamine => 2-Acyl-1-(1-alkenyl)-sn-glycero-3-phosphate. O-1-Alk-1-enyl-2-acyl-sn-glycero-3-phosphoethanolamine + H2O <=> 2-Acyl-1-(1-alkenyl)-sn-glycero-3-phosphate + Ethanolamine (R07385, EC 3.1.4.4). Catalysed by phospholipase D1/2: Pld (120957908); phospholipase D3/4: 120961034.
1-Alkyl-2-acetyl-sn-glycerol => 2-Acetyl-1-alkyl-sn-glycero-3-phosphocholine. CDP-choline + 1-Alkyl-2-acetyl-sn-glycerol <=> CMP + 2-Acetyl-1-alkyl-sn-glycero-3-phosphocholine (R04321, EC 2.7.8.2). Catalysed by choline/ethanolamine phosphotransferase: bbc.
2-Acetyl-1-alkyl-sn-glycero-3-phosphocholine => 1-Organyl-2-lyso-sn-glycero-3-phosphocholine. 2-Acetyl-1-alkyl-sn-glycero-3-phosphocholine + H2O <=> 1-Organyl-2-lyso-sn-glycero-3-phosphocholine + Acetate (R04452, EC 3.1.1.47). Catalysed by platelet-activating factor acetylhydrolase IB subunit alpha: Lis-1 (120955008); platelet-activating factor acetylhydrolase IB subunit beta/gamma: Paf-AHalpha (120955740).
1-Organyl-2-lyso-sn-glycero-3-phosphocholine => 2-Acetyl-1-alkyl-sn-glycero-3-phosphocholine. Acetyl-CoA + 1-Organyl-2-lyso-sn-glycero-3-phosphocholine <=> CoA + 2-Acetyl-1-alkyl-sn-glycero-3-phosphocholine (R03437, EC 2.3.1.67). Catalysed by lysophosphatidylcholine acyltransferase / lyso-PAF acetyltransferase: 120953796, 120953936.
1-Organyl-2-lyso-sn-glycero-3-phosphocholine => 1-Radyl-2-acyl-sn-glycero-3-phosphocholine. Acyl-CoA + 1-Organyl-2-lyso-sn-glycero-3-phosphocholine <=> CoA + 1-Radyl-2-acyl-sn-glycero-3-phosphocholine (R03438, EC 2.3.1.23). Catalysed by lysophosphatidylcholine acyltransferase / lyso-PAF acetyltransferase: 120953796, 120953936.
1-Radyl-2-acyl-sn-glycero-3-phosphocholine => 1-Organyl-2-lyso-sn-glycero-3-phosphocholine. 1-Radyl-2-acyl-sn-glycero-3-phosphocholine + H2O <=> 1-Organyl-2-lyso-sn-glycero-3-phosphocholine + Carboxylate (R07387, EC 3.1.1.4). Catalysed by secretory phospholipase A2: 120958968, 120947803, 120947804, 120948004, GIIIspla2, GXIVsPLA2; calcium-independent phospholipase A2: iPLA2-VIA.
2-Acyl-1-alkyl-sn-glycero-3-phosphate => 1-Alkyl-2-acylglycerol. 2-Acyl-1-alkyl-sn-glycero-3-phosphate + H2O <=> 1-Alkyl-2-acylglycerol + Orthophosphate (R04162, EC 3.1.3.4). Catalysed by phospholipid phosphatase: 120948239, 120955693.
1-Alkyl-2-acylglycerol => 1-Alkyl-2-acylglycerophosphoethanolamine. CDP-ethanolamine + 1-Alkyl-2-acylglycerol <=> CMP + 1-Alkyl-2-acylglycerophosphoethanolamine (R06364, EC 2.7.8.1). Catalysed by ethanolaminephosphotransferase: 120959875, 120957557; choline/ethanolamine phosphotransferase: bbc.
1-Alkyl-2-acylglycerophosphoethanolamine => O-1-Alk-1-enyl-2-acyl-sn-glycero-3-phosphoethanolamine. 1-Alkyl-2-acylglycerophosphoethanolamine + 2 Ferrocytochrome b5 + Oxygen + 2 H+ <=> O-1-Alk-1-enyl-2-acyl-sn-glycero-3-phosphoethanolamine + 2 Ferricytochrome b5 + 2 H2O (R04571, EC 1.14.19.77). Catalysed by plasmanylethanolamine desaturase: Kua (120955020).
1-Alkyl-2-acylglycerol => 1-Radyl-2-acyl-sn-glycero-3-phosphocholine. 1-Alkyl-2-acylglycerol + CDP-choline <=> 1-Radyl-2-acyl-sn-glycero-3-phosphocholine + CMP (R07389, EC 2.7.8.2). Catalysed by choline/ethanolamine phosphotransferase: bbc.
Acylglycerone phosphate => O-Alkylglycerone phosphate. Acylglycerone phosphate + Long-chain alcohol <=> O-Alkylglycerone phosphate + Long-chain acid anion (R04311, EC 2.5.1.26). Catalysed by alkyldihydroxyacetonephosphate synthase: Agps (120949229).

## Compounds on the reference map, across all species
sn-Glycero-3-phosphocholine; Plasmenylcholine; sn-Glycero-3-phosphoethanolamine; 2-Acetyl-1-alkyl-sn-glycero-3-phosphate; 1-Alkyl-sn-glycerol; 1-Alkyl-2-acylglycerol; Acylglycerone phosphate; 1-Alkenyl-2-acylglycerol; O-Alkylglycerone phosphate; 1-Alkyl-2-acetyl-sn-glycerol; 1-Alkyl-sn-glycero-3-phosphate; 1-Organyl-2-lyso-sn-glycero-3-phosphocholine; 1-O-Alkyl-2-acetyl-3-acyl-sn-glycerol; 1-Alkyl-2-acylglycerophosphoethanolamine; 1-(1-Alkenyl)-sn-glycero-3-phosphocholine; 2-Acetyl-1-alkyl-sn-glycero-3-phosphocholine; 1-(1-Alkenyl)-sn-glycero-3-phosphoethanolamine; O-1-Alk-1-enyl-2-acyl-sn-glycero-3-phosphoethanolamine; 1-Radyl-2-acyl-sn-glycero-3-phosphocholine; 2-Acyl-1-alkyl-sn-glycero-3-phosphate; 1-(1-Alkenyl)-sn-glycerol; 1-(1-Alkenyl)-sn-glycero-3-phosphate; 2-Acyl-1-(1-alkenyl)-sn-glycero-3-phosphate; Seminolipid; Galactosyl-1-alkyl-2-acylglycerol

## Related pathways
Glycerophospholipid metabolism
